# Integrin signaling - Rhododendron vialii
KEGG pathway rvl04518
Organism: Rhododendron vialii (Eukaryotes > Plants > Eudicots > Heath family)
Projected from a reference pathway through KEGG orthologs, so not all of it need apply to this organism.

## Genes
* 131298116: rac-like GTP-binding protein ARAC8 [K04392]
* 131298357: rac-like GTP-binding protein RHO1 isoform X1 [K04392]
* 131302563: rac-like GTP-binding protein RHO1 [K04392]
* 131306747: rac-like GTP-binding protein 5 [K04392]
* 131313275: rac-like GTP-binding protein RAC13 isoform X1 [K04392]
* 131320149: rac-like GTP-binding protein ARAC7 [K04392]
* 131321732: rac-like GTP-binding protein RAC2 [K04392]
* 131325040: rac-like GTP-binding protein ARAC7 [K04392]
* 131327158: rac-like GTP-binding protein 5 [K04392]
* 131329556: rac-like GTP-binding protein 5 [K04392]
* 131331834: rac-like GTP-binding protein RAC2 [K04392]
* 131325826: shaggy-related protein kinase kappa isoform X1 [K03083; EC 2.7.11.26]
* 131307813: serine/threonine-protein kinase TOR [K07203; EC 2.7.11.1]
